Carbohydrate-active enzymes of one genome, by CAZy family (locus or protein name [GenBank protein]).
Glycoside Hydrolases (GH) in 29 proteins; GlycosylTransferases (GT) in 64 proteins; Carbohydrate Esterases (CE) in 5 proteins; Auxiliary Activitys (AA) in 1 proteins; Carbohydrate-Binding Modules (CBM) in 11 proteins

GH3 (1): JJQ59_12670 (NagZ) [QQX83279.1]
GH8 (2): JJQ59_25320 (BcsZ) [QQX88912.1]; JJQ59_20885 (BcsZ) [QQX87877.1]
GH13 (4): JJQ59_26255 (TreS) [QQX86292.1]; JJQ59_35215 [QQX89767.1]; JJQ59_26250 [QQX86291.1]; JJQ59_26285 (TreY) [QQX86298.1]
GH15 (1): JJQ59_02295 [QQX84818.1]
GH23 (5): JJQ59_16385 [QQX83969.1]; JJQ59_03555 [QQX85050.1]; JJQ59_01280 [QQX84638.1]; JJQ59_13265 [QQX83392.1]; JJQ59_14190 [QQX83563.1]
GH23+CBM50 (1): JJQ59_12360 [QQX83227.1]
GH37 (1): JJQ59_29885 (TreF) [QQX86946.1]
GH73 (1): JJQ59_19250 (FlgJ) [QQX87583.1]
GH77 (1): JJQ59_26270 (MalQ) [QQX86295.1]
GH102 (1): JJQ59_16750 [QQX84029.1]
GH103 (1): JJQ59_04185 (MltB) [QQX85162.1]
GH114 (1): JJQ59_17000 [QQX84075.1]
GH166+CE21 (1): JJQ59_30530 [QQX87063.1]
GH186 (2): JJQ59_24265 [QQX88476.1]; JJQ59_26950 [QQX86422.1]
GHnc (3): JJQ59_34000 [QQX89571.1]; JJQ59_14360 [QQX83592.1]; JJQ59_08100 (MltG) [QQX85859.1]
GT1 (1): JJQ59_00485 [QQX84490.1]
GT2 (14): JJQ59_32400 [QQX87384.1]; JJQ59_30355 [QQX87031.1]; JJQ59_24270 (MdoH) [QQX88477.1]; JJQ59_21880 [QQX88057.1]; JJQ59_03720 [QQX85078.1]; JJQ59_20080 [QQX87728.1]; JJQ59_25395 [QQX88676.1]; JJQ59_31430 [QQX87217.1]; JJQ59_26730 [QQX86380.1]; JJQ59_03585 [QQX85054.1]; JJQ59_14610 [QQX83636.1]; JJQ59_25310 (BcsA) [QQX88662.1]; JJQ59_04315 [QQX85184.1]; JJQ59_26640 [QQX86364.1]
GT2+GT4 (1): JJQ59_14580 [QQX83630.1]
GT4 (20): JJQ59_08970 [QQX86009.1]; JJQ59_32365 [QQX89008.1]; JJQ59_14565 [QQX83628.1]; JJQ59_30505 (PelF) [QQX87058.1]; JJQ59_34070 [QQX89583.1]; JJQ59_14530 [QQX83623.1]; JJQ59_05265 [QQX85347.1]; JJQ59_04310 [QQX85183.1]; JJQ59_32340 [QQX87373.1]; JJQ59_14500 [QQX83617.1]; JJQ59_34085 [QQX89586.1]; JJQ59_25410 [QQX88678.1]; JJQ59_25385 [QQX88674.1]; JJQ59_14585 [QQX83631.1]; JJQ59_13330 [QQX83403.1]; JJQ59_34030 [QQX89576.1]; JJQ59_32360 [QQX87377.1]; JJQ59_34065 [QQX89582.1]; JJQ59_14570 [QQX86241.1]; JJQ59_14520 [QQX83621.1]
GT4+GT4+GT4 (1): JJQ59_14560 [QQX83627.1]
GT9 (3): JJQ59_04330 (WaaC) [QQX85186.1]; JJQ59_02985 (WaaF) [QQX84945.1]; JJQ59_14510 (WaaC) [QQX83619.1]
GT19 (1): JJQ59_10390 (LpxB) [QQX82884.1]
GT20 (1): JJQ59_02300 (OtsA) [QQX84819.1]
GT21 (1): JJQ59_30375 (HpnI) [QQX87035.1]
GT25 (1): JJQ59_04320 [QQX85185.1]
GT28 (1): JJQ59_16540 (MurG) [QQX83998.1]
GT30 (1): JJQ59_14505 (WaaA) [QQX83618.1]
GT35 (1): JJQ59_26275 [QQX86296.1]
GT51 (7): JJQ59_30175 [QQX87000.1]; JJQ59_16025 (MtgA) [QQX86249.1]; JJQ59_29180 [QQX86825.1]; JJQ59_18515 (PbpC) [QQX86281.1]; JJQ59_03320 [QQX85006.1]; JJQ59_17315 [QQX84130.1]; JJQ59_29460 [QQX86873.1]
GT83 (2): JJQ59_26625 [QQX86361.1]; JJQ59_07260 [QQX85704.1]
GT104 (1): JJQ59_12660 (EarP) [QQX83277.1]
GT119 (2): JJQ59_00595 (RodA) [QQX84509.1]; JJQ59_16545 (FtsW) [QQX83999.1]
GT121 (2): JJQ59_14495 [QQX83616.1]; JJQ59_02930 [QQX84935.1]
GTnc (2): JJQ59_34020 [QQX89907.1]; JJQ59_25415 [QQX88679.1]
CE4 (2): JJQ59_26765 [QQX86385.1]; JJQ59_05155 (PuuE) [QQX85326.1]
CE9 (1): JJQ59_01690 (NagA) [QQX84708.1]
CE11 (1): JJQ59_16505 [QQX83991.1]
AA10 (1): JJQ59_16355 [QQX83964.1]
CBM48+GH13 (3): JJQ59_26280 (TreZ) [QQX86297.1]; JJQ59_26260 (GlgB) [QQX86293.1]; JJQ59_26265 (GlgX) [QQX86294.1]
CBM50 (5): JJQ59_05325 (LysM) [QQX85359.1]; JJQ59_18650 [QQX84365.1]; JJQ59_11910 [QQX83151.1]; JJQ59_30490 [QQX87055.1]; JJQ59_05980 [QQX85481.1]
CBM73 (1): JJQ59_16360 [QQX86286.1]
CBMnc (1): JJQ59_25270 [QQX88655.1]

Name of this entry: Cupriavidus necator C39..